Pathway: beta-Lactam resistance - Fictibacillus enclensis
KEGG pathway fec01501
Organism: Fictibacillus enclensis (Prokaryotes > Bacteria > Bacilli > Fictibacillus)
Projected from a reference pathway through KEGG orthologs, so not all of it need apply to this organism.
Only part of this genome's gene assignments is listed here.
Class: Human Diseases > Drug resistance: antimicrobial

[Interactions and regulation (reference wiring, genes placed by orthology)]
QNH15_03910 [penP] inhibits beta-Lactam antibiotics.
beta-Lactam antibiotics indirectly activates QNH15_09845 [oppA] group (QNH15_09845 [oppA], QNH15_09855 [oppC], QNH15_22540 [oppD], QNH15_06185 [oppF]).
bla inhibits beta-Lactam antibiotics.

[Genes]
QNH15_06185: ABC transporter ATP-binding protein [K10823]
QNH15_09845: peptide ABC transporter substrate-binding protein [K15580]
QNH15_09855: ABC transporter permease [K15582]
QNH15_22540: ABC transporter ATP-binding protein [K15583]
QNH15_03910: serine hydrolase [K17836; EC 3.5.2.6]
bla (QNH15_02275): metallo-beta-lactamase class B [K17837; EC 3.5.2.6]
